Xylan degradation in Streptomyces violaceus subsp. violarus

Class: Glycan degradation. Proteins placed by automatic annotation (unreviewed entries).

Other members. Genes: FHS41_006683 (A0A7W4ZWU8)
